Organism: Oryza sativa japonica
Source: OryzaCyc PMN 17 (computationally predicted pathway/genome database)

Steps:
1. L-tyrosine + 2-oxoglutarate <=> 3-(4-hydroxyphenyl)pyruvate + L-glutamate (EC 2.6.1.1, 2.6.1.57, 2.6.1.5, 2.6.1.27)
   enzyme: aspartate transaminase, encoded by Os01g0178000, Os02g0302700, Os11g0552000

Genes (3): Os01g0178000, Os02g0302700, Os11g0552000

The pathway described above is: 3-(4-hydroxyphenyl)pyruvate biosynthesis

Identifier: PWY-5886
Pathway class: Aromatic Compound Biosynthesis
Part of: superpathway of plastoquinol biosynthesis
Linked pathways: 3-(4-hydroxyphenyl)pyruvate -> vitamin E biosynthesis (tocopherols) -> plastoquinol-9 biosynthesis I -> rosmarinic acid biosynthesis I; L-tyrosine -> L-tyrosine biosynthesis II

Summary:
Supporting evidence for this pathway in Oryza sativa Japonica Group: This pathway is on the list of Ubiquitous Plant Pathways (UPP) that was generated for the COMET project, which includes pathways that are thought to be present in all or most land plants. All UPP pathways are automatically imported into databases regardless of Pathologic predictions. Summary from MetaCyc: The conversion of L-tyrosine to 3-(4-hydroxyphenyl)pyruvate by an aminotransferase is a common reaction, found in most organisms. In some organisms it is part of degradative pathways (as in L-tyrosine degradation I) while in others it is part of biosynthetic pathways (as in plastoquinol-9 biosynthesis I). 3-(4-hydroxyphenyl)pyruvate is an central precursor, which is used for the synthesis of primary metabolites such as plastoquinone-9 and vitamin E, both important quinones found in all oxygenic photosynthetic organisms, as well as secondary metabolites, such as (R)-rosmarinate.
